Organism: Digitaria exilis
Source: MapMan bin assignment (PLAZA 5.0)

Genes assigned to this bin (84):
Dexi1A01G0032360, Dexi1B01G0031530, Dexi2A01G0003510, Dexi2A01G0019660, Dexi2A01G0028170, Dexi2A01G0030630, Dexi2A01G0033440, Dexi2B01G0003350, Dexi2B01G0018420, Dexi2B01G0029490, Dexi2B01G0032210, Dexi3A01G0000060, Dexi3A01G0001870, Dexi3A01G0002000, Dexi3A01G0002290, Dexi3A01G0002350, Dexi3A01G0004210, Dexi3A01G0005990, Dexi3A01G0006010, Dexi3A01G0007190, Dexi3A01G0011210, Dexi3A01G0015220, Dexi3A01G0020320, Dexi3A01G0021430, Dexi3A01G0030010,
Dexi3B01G0002020, Dexi3B01G0002370, Dexi3B01G0002430, Dexi3B01G0004250, Dexi3B01G0006000, Dexi3B01G0007150, Dexi3B01G0011350, Dexi3B01G0015450, Dexi3B01G0020830, Dexi3B01G0020880, Dexi3B01G0022030, Dexi3B01G0031250, Dexi4A01G0005280, Dexi4B01G0005570, Dexi4B01G0016900, Dexi5A01G0007620, Dexi5A01G0020730, Dexi5A01G0030160, Dexi5A01G0031530, Dexi5A01G0039150, Dexi5A01G0039160, Dexi5B01G0008160, Dexi5B01G0019670, Dexi5B01G0020820, Dexi5B01G0030490,
Dexi5B01G0031770, Dexi5B01G0038880, Dexi6A01G0001890, Dexi6A01G0021250, Dexi6B01G0001660, Dexi6B01G0020220, Dexi8A01G0001950, Dexi8A01G0002060, Dexi8A01G0002460, Dexi8A01G0004690, Dexi8B01G0001890, Dexi8B01G0002190, Dexi8B01G0002260, Dexi8B01G0004100, Dexi9A01G0003850, Dexi9A01G0004200, Dexi9A01G0005940, Dexi9A01G0005970, Dexi9A01G0007230, Dexi9A01G0009210, Dexi9A01G0012950, Dexi9A01G0024070, Dexi9B01G0003580, Dexi9B01G0003880, Dexi9B01G0005670,
Dexi9B01G0005700, Dexi9B01G0006920, Dexi9B01G0008840, Dexi9B01G0015500, Dexi9B01G0017880, Dexi9B01G0024070, Dexi9B01G0035620, DexiUA01G0010340, DexiUA01G0016950

MapMan bin: Multi-process regulation > calcium-dependent signalling > calcium sensor (CML)
Identifier: 27.7.2
Parent bin: Multi-process regulation > calcium-dependent signalling
